# External stimuli response > temperature > cold response > cold-responsive mRNA chaperone (CSD)

Organism: Aegilops tauschii
Source: MapMan bin assignment (PLAZA 5.0)

Genes assigned to this bin (3):
- AET1Gv20635200
- AET2Gv20295300
- AET6Gv20173700

Identifier: 26.4.3.2
Parent bin: External stimuli response > temperature > cold response
